Other Amino Acid Metabolism in Noviherbaspirillum humi U15
Subsystem of EMBL GEMs Noviherbaspirillum humi U15, a genome-scale metabolic model of Noviherbaspirillum humi U15. It holds 3 reactions and 6 genes.
The model file names no subsystems; reactions are grouped by the subsystem or pathway that their identifiers have in BiGG, VMH, KEGG or MetaCyc, so a group may be only a fragment of its pathway.

1. Choline dehydrogenase (CHOLD), EC 1.1.1.1
   Choline + NAD+ -> Betaine aldehyde + H+ + NADH  (cytosol)
   Genes: WP_089397401.1 or WP_089397407.1

2. D amino acid oxidase (DALAOX), EC 1.4.3.3
   D-Alanine + H2O + O2 -> Hydrogen peroxide + Ammonium + Pyruvate  (cytosol)
   Genes: WP_089400945.1

3. G glutamyltransferase (GTMLT), EC 2.3.2.2
   L-Alanine + Reduced glutathione -> Cys-Gly + 5 L Glutamyl L alanine  (cytosol)
   Genes: WP_089399775.1 or (WP_089398254.1 and WP_089401232.1)